A KEGG organism pathway
Organism: Prevotella denticola (Prokaryotes > Bacteria > Bacteroidota > Prevotella)
Derived from the reference map by orthology, which does not show that the pathway is active here.

Genes:
secY (HMPREF9137_0939): preprotein translocase, SecY subunit [K03076]
secE (HMPREF9137_0896): preprotein translocase, SecE subunit [K03073]
secG (HMPREF9137_1505): preprotein translocase, SecG subunit [K03075]
secD (HMPREF9137_0408): export membrane protein SecD [K12257]
yajC (HMPREF9137_1684): preprotein translocase, YajC subunit [K03210]
yidC (HMPREF9137_1905): membrane protein insertase, YidC/Oxa1 family domain protein [K03217]
secA (HMPREF9137_0182): preprotein translocase, SecA subunit [K03070; EC 7.4.2.8]
ffh (HMPREF9137_1426): signal recognition particle protein [K03106; EC 3.6.5.4]
srpB (HMPREF9137_2348): Bacterial signal recognition particle RNA [K01983]
ftsY (HMPREF9137_1353): signal recognition particle-docking protein FtsY [K03110]
lepB (HMPREF9137_0606): signal peptidase I [K03100; EC 3.4.21.89]
HMPREF9137_2461: putative signal peptidase II [K03101; EC 3.4.23.36]

This pathway is Protein export - Prevotella denticola.
KEGG pathway pdn03060
Class: Genetic Information Processing > Folding, sorting and degradation

The protein export is the active transport of proteins from the cytoplasm to the exterior of the cell, or to the periplasmic compartment in Gram-negative bacteria. The sec dependent pathway is the general protein export system that transports newly synthesized proteins into or across the cell membrane. The translocation channel is formed from a conserved trimeric membrane protein complex, called the Sec61/SecY complex. The twin-arginine translocation (Tat) pathway is another protein transport system that transports folded proteins in bacteria, archaea, and chloroplasts. Many Tat systems comprise three functionally different membrane proteins, TatA, TatB, and TatC, but TatA and TatE seem to have overlapping functions, with TatA having by far the more important role.
